Clusters of the STRING functional association network
Organism: Gossypium raimondii

MAPK cascade, and VQ motif-containing protein 8/17/18/20/21/25: A0A0D2M8J3, A0A0D2MPF9, A0A0D2N6H0, A0A0D2NA68, A0A0D2NPY4, A0A0D2P1V0, A0A0D2P3D7, A0A0D2PLB6, A0A0D2PMC3, A0A0D2PPU2, A0A0D2PRA3, A0A0D2PRQ0, A0A0D2PT92, A0A0D2PZU1, A0A0D2QB25, A0A0D2QDM7, A0A0D2QE44, A0A0D2QJ09, A0A0D2QNB6, A0A0D2QT99, A0A0D2QVM8, A0A0D2R1M0, A0A0D2R4E9, A0A0D2R5N6, A0A0D2RBN7, A0A0D2RC19, A0A0D2RJY3, A0A0D2S2H2, A0A0D2S396, A0A0D2S5D0, A0A0D2S763, A0A0D2S7E4, A0A0D2SH71, A0A0D2SXQ4, A0A0D2SZA5, A0A0D2T1J3, A0A0D2TCS0, A0A0D2TDN4, A0A0D2TEY7, A0A0D2TMV8, A0A0D2TQ38, A0A0D2TWS4, A0A0D2TYZ5, A0A0D2U5S1, A0A0D2UBQ6, A0A0D2UBT9, A0A0D2UML6, A0A0D2UPB1, A0A0D2UQM9, A0A0D2UR00, A0A0D2UR41, A0A0D2URP2, A0A0D2V4H9, A0A0D2VLU1
MAPK cascade, and VQ motif-containing protein 8/17/18/20/21/25: A0A0D2M8J3, A0A0D2MPF9, A0A0D2N6H0, A0A0D2NA68, A0A0D2NPY4, A0A0D2P1V0, A0A0D2P3D7, A0A0D2PLB6, A0A0D2PMC3, A0A0D2PPU2, A0A0D2PRA3, A0A0D2PT92, A0A0D2PZU1, A0A0D2QB25, A0A0D2QE44, A0A0D2QJ09, A0A0D2QNB6, A0A0D2QT99, A0A0D2QVM8, A0A0D2R1M0, A0A0D2R4E9, A0A0D2R5N6, A0A0D2RBN7, A0A0D2RC19, A0A0D2RJY3, A0A0D2S2H2, A0A0D2S396, A0A0D2S763, A0A0D2S7E4, A0A0D2SXQ4, A0A0D2SZA5, A0A0D2T1J3, A0A0D2TCS0, A0A0D2TDN4, A0A0D2TEY7, A0A0D2TMV8, A0A0D2TWS4, A0A0D2U5S1, A0A0D2UBQ6, A0A0D2UBT9, A0A0D2UML6, A0A0D2UPB1, A0A0D2UQM9, A0A0D2UR00, A0A0D2UR41, A0A0D2URP2, A0A0D2V4H9, A0A0D2VLU1
MAPK cascade, and Response to low humidity: A0A0D2M8J3, A0A0D2MPF9, A0A0D2N6H0, A0A0D2NPY4, A0A0D2P3D7, A0A0D2PMC3, A0A0D2PPU2, A0A0D2PZU1, A0A0D2QE44, A0A0D2QNB6, A0A0D2QT99, A0A0D2QVM8, A0A0D2R1M0, A0A0D2RC19, A0A0D2RJY3, A0A0D2S2H2, A0A0D2S396, A0A0D2S763, A0A0D2T1J3, A0A0D2TDN4, A0A0D2TEY7, A0A0D2TMV8, A0A0D2TWS4, A0A0D2UBQ6, A0A0D2UBT9, A0A0D2UML6, A0A0D2UPB1, A0A0D2UQM9, A0A0D2UR00, A0A0D2UR41, A0A0D2VLU1
MAPK cascade, and Protein-tyrosine phosphatase, catalytic: A0A0D2M8J3, A0A0D2MPF9, A0A0D2NPY4, A0A0D2PMC3, A0A0D2PPU2, A0A0D2PZU1, A0A0D2QNB6, A0A0D2QVM8, A0A0D2S2H2, A0A0D2S396, A0A0D2S763, A0A0D2T1J3, A0A0D2TEY7, A0A0D2UBQ6, A0A0D2UML6, A0A0D2UPB1, A0A0D2UQM9, A0A0D2UR00, A0A0D2UR41
MAP kinase activity, and Signal transduction by L1: A0A0D2M8J3, A0A0D2MPF9, A0A0D2NPY4, A0A0D2QNB6, A0A0D2QVM8, A0A0D2S2H2, A0A0D2T1J3, A0A0D2UBQ6, A0A0D2UML6, A0A0D2UPB1, A0A0D2UQM9, A0A0D2UR00
Mixed, incl. Signal transduction by L1, and Protein-tyrosine phosphatase, catalytic: A0A0D2MPF9, A0A0D2NPY4, A0A0D2QVM8, A0A0D2S2H2, A0A0D2T1J3, A0A0D2UBQ6
Mixed, incl. Response to herbivore, and Mitogen-activated protein (MAP) kinase, conserved site: A0A0D2M8J3, A0A0D2QNB6, A0A0D2UML6, A0A0D2UPB1, A0A0D2UQM9
Mitogen-activated protein (MAP) kinase, conserved site, and Signal transduction by L1: A0A0D2N6H0, A0A0D2QE44, A0A0D2QT99, A0A0D2RC19, A0A0D2RJY3, A0A0D2TDN4, A0A0D2TMV8, A0A0D2TWS4, A0A0D2UBT9, A0A0D2VLU1
Response to low humidity, and Mitogen-activated protein (MAP) kinase, conserved site: A0A0D2N6H0, A0A0D2RC19, A0A0D2RJY3, A0A0D2TDN4, A0A0D2VLU1
Mixed, incl. Signal transduction by L1, and VQ motif-containing protein 8/17/18/20/21/25: A0A0D2NA68, A0A0D2P1V0, A0A0D2PLB6, A0A0D2PRA3, A0A0D2PT92, A0A0D2QB25, A0A0D2QJ09, A0A0D2R4E9, A0A0D2R5N6, A0A0D2RBN7, A0A0D2S7E4, A0A0D2SZA5, A0A0D2TCS0, A0A0D2U5S1, A0A0D2URP2, A0A0D2V4H9
Signal transduction by L1, and MAP kinase activity: A0A0D2NA68, A0A0D2PRA3, A0A0D2PT92, A0A0D2QJ09, A0A0D2R4E9, A0A0D2R5N6, A0A0D2RBN7, A0A0D2S7E4, A0A0D2SZA5, A0A0D2TCS0, A0A0D2U5S1
Signal transduction by L1, and MAP kinase kinase kinase activity: A0A0D2R4E9, A0A0D2R5N6, A0A0D2RBN7, A0A0D2S7E4, A0A0D2TCS0
VQ motif-containing protein 8/17/18/20/21/25, and DNA binding domain: A0A0D2P1V0, A0A0D2PLB6, A0A0D2QB25, A0A0D2URP2, A0A0D2V4H9
Response to L-glutamate, and Mitogen-activated protein (MAP) kinase, conserved site: A0A0D2MV41, A0A0D2NEL3, A0A0D2PTX0, A0A0D2Q0R2, A0A0D2QE70, A0A0D2R6T7, A0A0D2R8W5, A0A0D2RZ48, A0A0D2S4H1, A0A0D2SNU2, A0A0D2TI77, A0A0D2V8N8
Response to L-glutamate, and Mitogen-activated protein (MAP) kinase, conserved site: A0A0D2Q0R2, A0A0D2R6T7, A0A0D2R8W5, A0A0D2S4H1, A0A0D2TI77, A0A0D2V8N8
Mixed, incl. cAMP-dependent protein kinase complex, and Glycogen synthase kinase 3, catalytic domain: A0A0D2LT12, A0A0D2PAG1, A0A0D2Q2A8, A0A0D2QQB3, A0A0D2QXL5, A0A0D2R5E7, A0A0D2SAC4, A0A0D2SE82, A0A0D2TBJ2, A0A0D2TJM2, A0A0D2UAM7, A0A0D2UP04
cAMP-dependent protein kinase complex, and Glycogen synthase kinase 3, catalytic domain: A0A0D2LT12, A0A0D2R5E7, A0A0D2SAC4, A0A0D2SE82, A0A0D2UAM7
Mixed, incl. Calcium-dependent protein kinase activity, and Enzyme-linked receptor protein signaling pathway: A0A0D2NXS6, A0A0D2PKK5, A0A0D2Q0W7, A0A0D2Q466, A0A0D2QZW4, A0A0D2R2U8, A0A0D2RAD6, A0A0D2RVV4, A0A0D2RYG5, A0A0D2SAN9, A0A0D2TPA9, A0A0D2TUN2, A0A0D2U4A8, A0A0D2UJ83, A0A0D2UKN9, A0A0D2UKX3, A0A0D2V265
Mixed, incl. Enzyme-linked receptor protein signaling pathway, and Cold acclimation: A0A0D2NXS6, A0A0D2PKK5, A0A0D2QZW4, A0A0D2TUN2, A0A0D2UKX3
Mixed, incl. LEAF RUST 10 DISEASE-RESISTANCE LOCUS RECEPTOR-LIKE PROTEIN KINASE-like 1.1/1.2/1.3/1.4/1.5, and Calcium-dependent protein kinase activity: A0A0D2Q466, A0A0D2R2U8, A0A0D2RYG5, A0A0D2SAN9, A0A0D2TPA9, A0A0D2U4A8, A0A0D2V265
Mixed, incl. Phosphorylation of RNA polymerase II C-terminal domain, and NAF domain: A0A0D2NKB8, A0A0D2P789, A0A0D2QSC7, A0A0D2U167, A0A0D2UA33
Mixed, incl. Receptor-like cytosolic serine/threonine-protein kinase RBK1/2/STUNTED, and NAF domain: A0A0D2LZ11, A0A0D2QNW2, A0A0D2R2B1, A0A0D2S189, A0A0D2SV39, A0A0D2UW12
Mixed, incl. Pattern recognition receptor signaling pathway, and Wall-associated receptor kinase C-terminal: A0A0D2QBE0, A0A0D2QXL0, B456_N018700, A0A0D2SU16, A0A0D2V7V1
Mixed, incl. Response to cycloheximide, and Receptor-like cytosolic serine/threonine-protein kinase RBK1/2/STUNTED: A0A0D2QEQ5, A0A0D2RPC6, A0A0D2RTJ9, A0A0D2UV44, A0A0D2W4W3
Mixed, incl. Tyrosine kinase, catalytic domain, and Malectin-like domain: A0A0D2P7K5, A0A0D2QB87, A0A0D2S481, A0A0D2SBG1, A0A0D2SU60
Mixed, incl. PAS fold, and Calcium-binding EGF-like domain: A0A0D2N9I7, A0A0D2NMF3, A0A0D2P6H2, A0A0D2PNQ5, A0A0D2QH37, A0A0D2QKV9, A0A0D2QRF2, A0A0D2R0S8, A0A0D2R778, A0A0D2RGK3, A0A0D2RTX0, A0A0D2RX80, A0A0D2RXU1, A0A0D2RYX1, A0A0D2TAR3, A0A0D2TBR1, A0A0D2TE75, A0A0D2TN86, A0A0D2TR34, A0A0D2TV15, A0A0D2UHS8, A0A0D2UWC9, A0A0D2UZ38, A0A0D2V9P6, A0A0D2VQ48, A0A0D2W1W4
Mixed, incl. PAS fold, and Serine/threonine-protein kinase-like protein CCR3/CCR4: A0A0D2NMF3, A0A0D2P6H2, A0A0D2PNQ5, A0A0D2QH37, A0A0D2QKV9, A0A0D2R0S8, A0A0D2RGK3, A0A0D2RXU1, A0A0D2RYX1, A0A0D2TE75, A0A0D2TN86, A0A0D2TR34, A0A0D2UHS8, A0A0D2UWC9, A0A0D2UZ38, A0A0D2V9P6, A0A0D2VQ48
Mixed, incl. Serine/threonine-protein kinase-like protein CCR3/CCR4, and PAS fold: A0A0D2NMF3, A0A0D2P6H2, A0A0D2PNQ5, A0A0D2QH37, A0A0D2QKV9, A0A0D2RYX1, A0A0D2TE75, A0A0D2TR34, A0A0D2UHS8, A0A0D2UZ38, A0A0D2VQ48
Mixed, incl. Serine/threonine-protein kinase-like protein CCR3/CCR4, and LEAF RUST 10 DISEASE-RESISTANCE LOCUS RECEPTOR-LIKE PROTEIN KINASE-like 1.1/1.2/1.3/1.4/1.5: A0A0D2NMF3, A0A0D2P6H2, A0A0D2TE75, A0A0D2UHS8, A0A0D2VQ48
Mixed, incl. PAS fold, and Calcium-binding EGF-like domain: A0A0D2R0S8, A0A0D2RGK3, A0A0D2RXU1, A0A0D2TN86, A0A0D2UWC9, A0A0D2V9P6
Mixed, incl. Serine/threonine-protein kinase-like protein CCR3/CCR4, and Calcium-binding EGF-like domain: A0A0D2N9I7, A0A0D2QRF2, A0A0D2R778, A0A0D2RX80, A0A0D2TV15, A0A0D2W1W4
Thaumatin family, and Cortical microtubule: A0A0D2N719, A0A0D2PBE7, A0A0D2PG11, A0A0D2SMF1, A0A0D2W7U2
Mixed, incl. Legume lectin, alpha chain, conserved site, and Phosphorylation of RNA polymerase II C-terminal domain: A0A0D2Q9T9, A0A0D2R2P4, A0A0D2RQ13, A0A0D2S387, A0A0D2V418
Mixed, incl. Preribosome, small subunit precursor, and NUC173 domain: A0A0D2LYS8, A0A0D2MMP8, A0A0D2NLP8, A0A0D2NW66, A0A0D2PTE6, A0A0D2Q7X7, A0A0D2QBK5, A0A0D2QPJ8, A0A0D2QPM4, A0A0D2QQ83, A0A0D2QVU0, A0A0D2QXW7, A0A0D2QYX9, A0A0D2R4G4, A0A0D2R4V8, A0A0D2SEI4, A0A0D2V5E0
Preribosome, small subunit precursor, and RIO kinase: A0A0D2LYS8, A0A0D2MMP8, A0A0D2NLP8, A0A0D2NW66, A0A0D2Q7X7, A0A0D2QPM4, A0A0D2QQ83, A0A0D2QVU0, A0A0D2QYX9, A0A0D2R4G4, A0A0D2R4V8, A0A0D2SEI4
Tyrosine-protein kinase, catalytic domain, and Calcium-dependent protein kinase activity: A0A0D2MV99, A0A0D2QDM4, A0A0D2S0Q9, A0A0D2UWS6, A0A0D2VN53, A0A0D2W1E1
Mixed, incl. Receptor-like protein kinase FERONIA-like, and Proline-rich receptor-like protein kinase PERK1-13-like: A0A0D2M3R8, A0A0D2M7Q0, A0A0D2Q1Y9, A0A0D2QCX4, A0A0D2QEC2, A0A0D2QQR8, A0A0D2QY12, A0A0D2R293, A0A0D2REG4, A0A0D2RJN4, A0A0D2RX98, A0A0D2SHQ6, A0A0D2TGU9, A0A0D2UA15, A0A0D2UCF3, A0A0D2VYT1
Mixed, incl. Receptor-like protein kinase FERONIA-like, and Proline-rich receptor-like protein kinase PERK1-13-like: A0A0D2M7Q0, A0A0D2QQR8, A0A0D2RJN4, A0A0D2RX98, A0A0D2UA15
Preribosome, small subunit precursor: A0A0D2NW66, A0A0D2Q7X7, A0A0D2QQ83, A0A0D2R4G4, A0A0D2SEI4
Mixed, incl. Response to calcium ion, and Receptor-like protein kinase FERONIA-like: A0A0D2Q1Y9, A0A0D2QCX4, A0A0D2QEC2, A0A0D2R293, A0A0D2TGU9, A0A0D2UCF3
